Tricarboxylic acid cycle in Actinoplanes philippinensis

Class: Carbohydrate metabolism. Proteins placed by automatic annotation (unreviewed entries).

Sub-pathway: (S)-malate from fumarate
Step 1 of 1: fumarate hydratase (EC 4.2.1.2). Genes: fumC (SAMN05421541_112119, A0A1I2JC64)
  (S)-malate = fumarate + H2O [RHEA:12460]

Sub-pathway: isocitrate from oxaloacetate
Step 1 of 2: citrate synthase (unknown stereospecificity) (EC 2.3.3.16); citrate (Si)-synthase (EC 2.3.3.1). Genes: SAMN05421541_103469 (A0A1I2D7U6)
  oxaloacetate + acetyl-CoA + H2O = citrate + CoA + H(+) [RHEA:16845]
Step 2 of 2: aconitate hydratase (EC 4.2.1.3). Genes: SAMN05421541_102225 (A0A1I2BBB1)
  citrate = D-threo-isocitrate [RHEA:10336]

Sub-pathway: succinyl-CoA from 2-oxoglutarate (dehydrogenase route)
Step 1 of 1: dihydrolipoyllysine-residue succinyltransferase (EC 2.3.1.61); oxoglutarate dehydrogenase (succinyl-transferring) (EC 1.2.4.2). Genes: SAMN05421541_111190 (A0A1I2J6Z8)
  N(6)-[(R)-dihydrolipoyl]-L-lysyl-[protein] + succinyl-CoA = N(6)-[(R)-S(8)-succinyldihydrolipoyl]-L-lysyl-[protein] + CoA [RHEA:15213]
  N(6)-[(R)-lipoyl]-L-lysyl-[protein] + 2-oxoglutarate + H(+) = N(6)-[(R)-S(8)-succinyldihydrolipoyl]-L-lysyl-[protein] + CO2 [RHEA:12188]

Sub-pathway: succinate from succinyl-CoA (ligase route)
Step 1 of 1: succinate--CoA ligase (ADP-forming) (EC 6.2.1.5); succinate--CoA ligase (GDP-forming) (EC 6.2.1.4). Genes: sucD (SAMN05421541_110182, A0A1I2IKT6), sucC (SAMN05421541_110183, A0A1I2IKU6)
  succinate + ATP + CoA = succinyl-CoA + ADP + phosphate [RHEA:17661]
  GTP + succinate + CoA = succinyl-CoA + GDP + phosphate [RHEA:22120]

Not placed at a step:
Other members. Genes: SAMN05421541_106284 (A0A1I2G878), SAMN05421541_107320 (A0A1I2H098), SAMN05421541_107321 (A0A1I2H182), SAMN05421541_114210 (A0A1I2K3N2)
